Peptidoglycan biosynthesis in Desulfobacca acetoxidans DSM 11109

Class: Cell wall biogenesis. Proteins placed by automatic annotation (unreviewed entries).

Member: D-alanine--D-alanine ligase (EC 6.3.2.4). Genes: ddl (Desac_0508, F2NFY1)
  2 D-alanine + ATP = D-alanyl-D-alanine + ADP + phosphate + H(+) [RHEA:11224]
Member: UDP-N-acetylmuramate dehydrogenase (EC 1.3.1.98). Genes: murB (Desac_0028, F2NGM0)
  UDP-N-acetyl-alpha-D-muramate + NADP(+) = UDP-N-acetyl-3-O-(1-carboxyvinyl)-alpha-D-glucosamine + NADPH + H(+) [RHEA:12248]
Member: glutamate racemase (EC 5.1.1.3). Genes: murI (Desac_1906, F2NJT9)
  L-glutamate = D-glutamate [RHEA:12813]
Member: UDP-N-acetylmuramoyl-L-alanine--D-glutamate ligase (EC 6.3.2.9). Genes: murD (Desac_0599, F2NG72)
  UDP-N-acetyl-alpha-D-muramoyl-L-alanine + D-glutamate + ATP = UDP-N-acetyl-alpha-D-muramoyl-L-alanyl-D-glutamate + ADP + phosphate + H(+) [RHEA:16429]
Member: UDP-N-acetylglucosamine 1-carboxyvinyltransferase (EC 2.5.1.7). Genes: murA (Desac_0867, F2NGX3)
  phosphoenolpyruvate + UDP-N-acetyl-alpha-D-glucosamine = UDP-N-acetyl-3-O-(1-carboxyvinyl)-alpha-D-glucosamine + phosphate [RHEA:18681]
Member: UDP-N-acetylmuramate--L-alanine ligase (EC 6.3.2.8). Genes: Desac_0506 (F2NFX9), murC (Desac_0596, F2NG69)
  UDP-N-acetyl-alpha-D-muramate + L-alanine + ATP = UDP-N-acetyl-alpha-D-muramoyl-L-alanine + ADP + phosphate + H(+) [RHEA:23372]
Member: UDP-N-acetylmuramoyl-L-alanyl-D-glutamate--2,6-diaminopimelate ligase (EC 6.3.2.13). Genes: murE (Desac_0602, F2NG75)
  UDP-N-acetyl-alpha-D-muramoyl-L-alanyl-D-glutamate + meso-2,6-diaminopimelate + ATP = UDP-N-acetyl-alpha-D-muramoyl-L-alanyl-gamma-D-glutamyl-meso-2,6-diaminopimelate + ADP + phosphate + H(+) [RHEA:23676]
Member: peptidoglycan glycosyltransferase (EC 2.4.99.28). Genes: rodA (Desac_2451, F2NDJ6), Desac_1680 (F2NJL4)
  [GlcNAc-(1->4)-Mur2Ac(oyl-L-Ala-gamma-D-Glu-L-Lys-D-Ala-D-Ala)](n)-di-trans,octa-cis-undecaprenyl diphosphate + beta-D-GlcNAc-(1->4)-Mur2Ac(oyl-L-Ala-gamma-D-Glu-L-Lys-D-Ala-D-Ala)-di-trans,octa-cis-undecaprenyl diphosphate = [GlcNAc-(1->4)-Mur2Ac(oyl-L-Ala-gamma-D-Glu-L-Lys-D-Ala-D-Ala)](n+1)-di-trans,octa-cis-undecaprenyl diphosphate + di-trans,octa-cis-undecaprenyl diphosphate + H(+) [RHEA:23708]
Member: UDP-N-acetylmuramoyl-tripeptide--D-alanyl-D-alanine ligase (EC 6.3.2.10). Genes: murF (Desac_0601, F2NG74)
  D-alanyl-D-alanine + UDP-N-acetyl-alpha-D-muramoyl-L-alanyl-gamma-D-glutamyl-meso-2,6-diaminopimelate + ATP = UDP-N-acetyl-alpha-D-muramoyl-L-alanyl-gamma-D-glutamyl-meso-2,6-diaminopimeloyl-D-alanyl-D-alanine + ADP + phosphate + H(+) [RHEA:28374]
Member: phospho-N-acetylmuramoyl-pentapeptide-transferase (EC 2.7.8.13). Genes: mraY (Desac_0600, F2NG73)
  UDP-N-acetyl-alpha-D-muramoyl-L-alanyl-gamma-D-glutamyl-meso-2,6-diaminopimeloyl-D-alanyl-D-alanine + di-trans,octa-cis-undecaprenyl phosphate = di-trans,octa-cis-undecaprenyl diphospho-N-acetyl-alpha-D-muramoyl-L-alanyl-D-glutamyl-meso-2,6-diaminopimeloyl-D-alanyl-D-alanine + UMP [RHEA:28386]
Member: undecaprenyldiphospho-muramoylpentapeptide beta-N-acetylglucosaminyltransferase (EC 2.4.1.227). Genes: murG (Desac_0597, F2NG70)
  di-trans,octa-cis-undecaprenyl diphospho-N-acetyl-alpha-D-muramoyl-L-alanyl-D-glutamyl-meso-2,6-diaminopimeloyl-D-alanyl-D-alanine + UDP-N-acetyl-alpha-D-glucosamine = di-trans,octa-cis-undecaprenyl diphospho-[N-acetyl-alpha-D-glucosaminyl-(1->4)]-N-acetyl-alpha-D-muramoyl-L-alanyl-D-glutamyl-meso-2,6-diaminopimeloyl-D-alanyl-D-alanine + UDP + H(+) [RHEA:31227]
Other members. Genes: Desac_1713 (F2NCY0), Desac_2465 (F2NDL0), Desac_2467 (F2NDL2), Desac_0704 (F2NGH1), murJ (Desac_2552, F2NIG8)
